One subsystem of EMBL GEMs Duodenibacillus massiliensis Marseille P2968, a genome-scale metabolic model of Duodenibacillus massiliensis Marseille P2968: 38 reactions and 24 genes.
The model file names no subsystems; reactions are grouped by the subsystem or pathway that their identifiers have in BiGG, VMH, KEGG or MetaCyc, so a group may be only a fragment of its pathway.

1. 3-deoxy -D-manno-octulosonic -acid 8-phosphate synthase, EC 2.5.1.55
   D-Arabinose 5-phosphate + H2O + Phosphoenolpyruvate -> 3-Deoxy-D-manno-octulosonate 8-phosphate + Phosphate  (cytosol)
   Genes: WP_074009402.1

2. 3-deoxy-manno-octulosonate-8-phosphatase, EC 3.1.3.45
   H2O + 3-Deoxy-D-manno-octulosonate 8-phosphate -> 3-Deoxy-D-manno-2-octulosonate + Phosphate  (cytosol)
   Genes: WP_022373507.1

3. 3-deoxy-manno-octulosonate cytidylyltransferase, EC 2.7.7.38
   CTP + 3-Deoxy-D-manno-2-octulosonate -> CMP-3-deoxy-D-manno-octulosonate + Diphosphate  (cytosol)
   Genes: WP_074009066.1

4. 3-deoxy-D-manno-octulosonic acid transferase, EC 2.4.99.12
   CMP-3-deoxy-D-manno-octulosonate + 2,3,2'3'-Tetrakis(beta-hydroxymyristoyl)-D-glucosaminyl-1,6-beta-D-glucosamine 1,4'-bisphosphate -> CMP + H+ + KDO-lipid IV(A)  (cytosol)
   Genes: WP_074008844.1

5. 3-deoxy-D-manno-octulosonic acid transferase, EC 2.4.99.13
   CMP-3-deoxy-D-manno-octulosonate + KDO-lipid IV(A) -> CMP + H+ + KDO(2)-lipid IV(A)  (cytosol)
   Genes: WP_074008844.1

6. Endotoxin Synthesis (lauroyl transferase), EC 2.3.1.241
   Dodecanoyl-ACP (n-C12:0ACP) + KDO(2)-lipid IV(A) -> Acyl carrier protein + KDO(2)-lipid IV(A) with laurate  (cytosol)
   Genes: WP_074009665.1

7. UDP-N-acetylglucosamine acyltransferase, EC 2.3.1.129
   (R)-3-Hydroxytetradecanoyl-[acyl-carrier protein] + UDP-N-acetyl-D-glucosamine <-> Acyl carrier protein + UDP-3-O-(3-hydroxytetradecanoyl)-N-acetylglucosamine  (cytosol)
   Genes: lpxA or (lpxA and acpP)

8. UDP-3-O-acetylglucosamine deacetylase, EC 3.5.1.108
   H2O + UDP-3-O-(3-hydroxytetradecanoyl)-N-acetylglucosamine -> Acetate + UDP-3-O-(3-hydroxytetradecanoyl)-D-glucosamine  (cytosol)
   Genes: lpxC

9. UDP-3-O-(3-hydroxymyristoyl)glucosamine acyltransferase, EC 2.3.1.191
   (R)-3-Hydroxytetradecanoyl-[acyl-carrier protein] + UDP-3-O-(3-hydroxytetradecanoyl)-D-glucosamine -> Acyl carrier protein + H+ + UDP-2,3-bis(3-hydroxytetradecanoyl)glucosamine  (cytosol)
   Genes: WP_022372321.1

10. Lipid A disaccaride synthase, EC 2.4.1.182
   2,3-Bis(3-hydroxytetradecanoyl)-beta-D-glucosaminyl 1-phosphate + UDP-2,3-bis(3-hydroxytetradecanoyl)glucosamine -> H+ + Lipid A Disaccharide + UDP  (cytosol)
   Genes: WP_022373163.1

11. Tetraacyldisaccharide 4'kinase, EC 2.7.1.130
   ATP + Lipid A Disaccharide -> ADP + H+ + 2,3,2'3'-Tetrakis(beta-hydroxymyristoyl)-D-glucosaminyl-1,6-beta-D-glucosamine 1,4'-bisphosphate  (cytosol)
   Genes: WP_074009065.1

12. UDP-sugar hydrolase, EC 3.6.1.54
   H2O + UDP-2,3-bis(3-hydroxytetradecanoyl)glucosamine -> 2 H+ + 2,3-Bis(3-hydroxytetradecanoyl)-beta-D-glucosaminyl 1-phosphate + UMP  (cytosol)
   Genes: WP_074009488.1

13. Endotoxin Synthesis (myristoyl transferase), EC 2.3.1.243
   KDO(2)-lipid IV(A) with laurate + Myristoyl-ACP (n-C14:0ACP) -> Acyl carrier protein + KDO(2)-lipid (A)  (cytosol)

14. Heptosyltransferase I (LPS core synthesis), EC 2.4
   ADP-L-glycero-D-manno-heptose + KDO(2)-lipid (A) -> ADP + H+ + Heptosyl-kdo2-lipidA  (cytosol)
   Genes: WP_074008845.1

15. Heptosyltransferase II (LPS core synthesis), EC 2
   ADP-L-glycero-D-manno-heptose + Heptosyl-kdo2-lipidA -> ADP + H+ + Heptosyl-heptosyl-kdo2-lipidA  (cytosol)
   Genes: WP_074009151.1

16. Glucosyltransferase (LPS core synthesis) (glucosyl-(1->4Hep1)-heptosyl-(1->3)-heptosyl-(1->5)-kdo2-lipidA)
   Heptosyl-heptosyl-kdo2-lipidA + UDPglucose -> H+ + UDP + Glucosyl-heptosyl-heptosyl-kdo2-lipidA  (cytosol)
   Genes: WP_074009267.1

17. Heptosyltransferase (LPS core synthesis) (heptosyl-(1->3Hep2)-glucosyl-(1->4Hep1)-heptosyl-(1->3)-heptosyl-(1->5)-kdo2-lipidA)
   ADP-L-glycero-D-manno-heptose + Glucosyl-heptosyl-heptosyl-kdo2-lipidA -> ADP + H+ + Heptosyl-glucosyl-heptosyl-heptosyl-kdo2-lipidA  (cytosol)

18. Geobacter metallireucens modelified lipid A transport via ABC system (periplasm)
   ATP [cytosol] + H2O [cytosol] + Heptosyl-glucosyl-heptosyl-heptosyl-kdo2-lipidA [cytosol] -> ADP [cytosol] + H+ [cytosol] + Phosphate [cytosol] + Heptosyl-glucosyl-heptosyl-heptosyl-kdo2-lipidA [periplasm]
   Genes: WP_084765682.1

19. 4-amino-4-deoxy-L-arabinotransferase (LPS lipid A modification, periplasmic face of membrane))
   Undecaprenyl phosphate-4-amino-4-deoxy-L-arabinose + Heptosyl-glucosyl-heptosyl-heptosyl-kdo2-lipidA -> Undecaprenyl phosphate + 4-Amino-4-deoxy-L-arabinose modified core oligosaccharide lipid A (G. metallireducens, variant 1)  (periplasm)

20. G. metallireducens core lipid A transport via ABC system (periplasm to extracellular)
   ATP [cytosol] + H2O [cytosol] + 4-Amino-4-deoxy-L-arabinose modified core oligosaccharide lipid A (G. metallireducens, variant 1) [periplasm] -> ADP [cytosol] + H+ [cytosol] + Phosphate [cytosol] + 4-Amino-4-deoxy-L-arabinose modified core oligosaccharide lipid A (G. metallireducens, variant 1) [extracellular space]

21. Undecaprenyl phosphate transport (cytoplasm to periplasm)
   Undecaprenyl phosphate [periplasm] -> Undecaprenyl phosphate [cytosol]

22. Lipid A transport via ABC system (periplasm)
   ATP [cytosol] + H2O [cytosol] + KDO(2)-lipid (A) [cytosol] -> ADP [cytosol] + H+ [cytosol] + Phosphate [cytosol] + KDO(2)-lipid (A) [periplasm]
   Genes: WP_084765682.1

23. Phosphoethanolamine transferase (c-C16:1)
   KDO(2)-lipid (A) + Phosphatidylethanolamine (dihexadec-9enoyl, n-C16:1) -> 1,2-Diacyl-sn-glycerol (dihexadec-9-enoyl, n-C16:1) + Phosphoethanolamine KDO(2)-lipid (A)  (periplasm)
   Genes: WP_074009122.1

24. Phosphoethanolamine lipid A transport via vector (periplasm to extracellular)
   Phosphoethanolamine KDO(2)-lipid (A) [periplasm] -> Phosphoethanolamine KDO(2)-lipid (A) [extracellular space]

25. Endotoxin Synthesis (palmitoleoyl ACP)
   Cis-hexadec-9-enoyl-[acyl-carrier protein] (n-C16:1) + KDO(2)-lipid IV(A) -> Acyl carrier protein + KDO(2)-lipid IV(A) with palmitoleoyl  (cytosol)
   Genes: WP_074009665.1

26. Endotoxin Synthesis (myristoyl transferase)
   KDO(2)-lipid IV(A) with palmitoleoyl + Myristoyl-ACP (n-C14:0ACP) -> Acyl carrier protein + Cold adapted KDO(2)-lipid (A)  (cytosol)

27. Lipid (cold) A transport via ABC system (periplasm)
   ATP [cytosol] + H2O [cytosol] + Cold adapted KDO(2)-lipid (A) [cytosol] -> ADP [cytosol] + H+ [cytosol] + Phosphate [cytosol] + Cold adapted KDO(2)-lipid (A) [periplasm]
   Genes: WP_084765682.1

28. Cold lipid A transport via vector (periplasm to extracellular)
   Cold adapted KDO(2)-lipid (A) [periplasm] -> Cold adapted KDO(2)-lipid (A) [extracellular space]

29. Core oligosaccharide lipid A:hexadecanoate transferase (n-C16:0) (extracellular membrane)
   Core oligosaccharide lipid A + H+ + Hexadecanoate (n-C16:0) -> H2O + Hepta-acylated core oligosaccharide lipid A (E. coli)  (extracellular space)
   Genes: WP_084765855.1

30. Lipid A:hexadecanoate transferase (n-C16:0) (extracellular membrane)
   H+ + Hexadecanoate (n-C16:0) + KDO(2)-lipid (A) -> H2O + Hepta-acylated KDO(2)-lipid (A)  (extracellular space)
   Genes: WP_084765855.1

31. Sedoheptulose 7-phosphate isomerase, EC 5.3.1.28
   Sedoheptulose 7-phosphate -> D-Glycero-D-manno-heptose 7-phosphate  (cytosol)
   Genes: gmhA

32. D-glycero-D-manno-heptose 7-phosphate kinase
   ATP + D-Glycero-D-manno-heptose 7-phosphate -> ADP + D-Glycero-D-manno-heptose 1,7-bisphosphate + H+  (cytosol)
   Genes: rfaE2 or rfaE1 or WP_074009225.1

33. D-glycero-D-manno-heptose 1,7-bisphosphate phosphatase
   D-Glycero-D-manno-heptose 1,7-bisphosphate + H2O -> D-Glycero-D-manno-heptose 1-phosphate + Phosphate  (cytosol)
   Genes: WP_074008902.1

34. D-glycero-D-manno-hepose 1-phosphate adenyltransferase, EC 2.7.7.70
   ATP + D-Glycero-D-manno-heptose 1-phosphate + H+ -> ADP-D-glycero-D-manno-heptose + Diphosphate  (cytosol)
   Genes: rfaE2 or rfaE1 or WP_074009225.1

35. ADP-D-glycero-D-manno-heptose epimerase, EC 5.1.3.20
   ADP-D-glycero-D-manno-heptose -> ADP-L-glycero-D-manno-heptose  (cytosol)
   Genes: WP_074008847.1

36. UDP-glucuronate C-4'' decarboxylase, EC 1.1.1.305
   Nicotinamide adenine dinucleotide + UDP-D-glucuronate -> CO2 + Nicotinamide adenine dinucleotide - reduced + UDP-4-keto-pyranose  (cytosol)

37. UDP-4''-ketopentose:UDP-4-amino-4-deoxy-L-arabinose aminotransferase, EC 2.6.1.87
   L-Glutamate + UDP-4-keto-pyranose <-> 2-Oxoglutarate + Uridine 5''-diphospho-{beta}-4-deoxy-4-amino-L-arabinose  (cytosol)

38. Transport (cytoplasm to periplasm)
   Undecaprenyl phosphate-4-amino-4-deoxy-L-arabinose [cytosol] -> Undecaprenyl phosphate-4-amino-4-deoxy-L-arabinose [periplasm]

Genes: WP_074008847.1, WP_074009665.1, WP_074009267.1, WP_084765682.1, rfaE2, rfaE1, WP_074009225.1, WP_074008902.1, WP_074008845.1, WP_074009151.1, WP_074009066.1, WP_022373507.1, WP_074009402.1, WP_084765855.1, WP_022373163.1, WP_074008844.1, WP_074009122.1, gmhA, WP_074009065.1, WP_022372321.1, lpxA, acpP, lpxC, WP_074009488.1

Subsystem: Lipopolysaccharide Biosynthesis / Recycling